Organism: Providencia heimbachae ATCC 35613. Proteins placed by automatic annotation (unreviewed entries).

Sub-pathway: precorrin-2 from uroporphyrinogen III
Step 1 of 1: uroporphyrinogen-III C-methyltransferase (EC 2.1.1.107); sirohydrochlorin ferrochelatase (EC 4.99.1.4); precorrin-2 dehydrogenase (EC 1.3.1.76). Genes: cysG (M998_3034, A0A1B7JNU0)
  uroporphyrinogen III + 2 S-adenosyl-L-methionine = precorrin-2 + 2 S-adenosyl-L-homocysteine + H(+) [RHEA:32459]
  siroheme + 2 H(+) = sirohydrochlorin + Fe(2+) [RHEA:24360]
  precorrin-2 + NAD(+) = sirohydrochlorin + NADH + 2 H(+) [RHEA:15613]

Pathway: siroheme biosynthesis (porphyrin-containing compound metabolism) in Providencia heimbachae ATCC 35613.
